Organism: Bordetella genomosp. 10. Proteins placed by automatic annotation (unreviewed entries).

Sub-pathway: L-valine from pyruvate
Step 1 of 4: acetolactate synthase (EC 2.2.1.6). Genes: CAL29_31035 (A0A261S637), CAL29_06785 (A0A261SLW6), CAL29_06780 (A0A261SMQ3)
  2 pyruvate + H(+) = (2S)-2-acetolactate + CO2 [RHEA:25249]
Step 2 of 4: ketol-acid reductoisomerase (NADP(+)) (EC 1.1.1.86); ketol-acid reductoisomerase [NAD(P)(+)] (EC 1.1.1.383). Genes: ilvC (CAL29_06790, A0A261SM79)
  (2R)-2,3-dihydroxy-3-methylbutanoate + NADP(+) = (2S)-2-acetolactate + NADPH + H(+) [RHEA:22068]
  (2R,3R)-2,3-dihydroxy-3-methylpentanoate + NADP(+) = (S)-2-ethyl-2-hydroxy-3-oxobutanoate + NADPH + H(+) [RHEA:13493]
Step 3 of 4: dihydroxy-acid dehydratase (EC 4.2.1.9). Genes: ilvD (CAL29_01125, A0A261SI07)
  (2R)-2,3-dihydroxy-3-methylbutanoate = 3-methyl-2-oxobutanoate + H2O [RHEA:24809]
  (2R,3R)-2,3-dihydroxy-3-methylpentanoate = (S)-3-methyl-2-oxopentanoate + H2O [RHEA:27694]
Step 3 of 4: dihydroxy-acid dehydratase (EC 4.2.1.9). Genes: ilvD (CAL29_22715, A0A261S610)
  (2R,3R)-2,3-dihydroxy-3-methylpentanoate = (S)-3-methyl-2-oxopentanoate + H2O [RHEA:27694]
  (2R)-2,3-dihydroxy-3-methylbutanoate = 3-methyl-2-oxobutanoate + H2O [RHEA:24809]
Step 4 of 4: branched-chain-amino-acid transaminase (EC 2.6.1.42). Genes: ilvE (CAL29_25540, A0A261S3B6)
  L-isoleucine + 2-oxoglutarate = (S)-3-methyl-2-oxopentanoate + L-glutamate [RHEA:24801]
  L-leucine + 2-oxoglutarate = 4-methyl-2-oxopentanoate + L-glutamate [RHEA:18321]
  L-valine + 2-oxoglutarate = 3-methyl-2-oxobutanoate + L-glutamate [RHEA:24813]

Pathway: L-valine biosynthesis (amino-acid biosynthesis) in Bordetella genomosp. 10.
